Biosynthesis of enediyne antibiotics - Rathayibacter iranicus
KEGG pathway ria01059
Organism: Rathayibacter iranicus (Prokaryotes > Bacteria > Actinomycetota > Rathayibacter)
Derived from the reference map by orthology, which does not show that the pathway is active here.
Class: Metabolism > Metabolism of terpenoids and polyketides

Reactions
Malonyl-CoA => 3-Hydroxyhexadeca-4,6,8,10,12,14-hexaenoyl-[acp]. 8 Malonyl-CoA + 7 NADPH + 7 H+ + Acyl-carrier protein <=> 3-Hydroxyhexadeca-4,6,8,10,12,14-hexaenoyl-[acp] + 8 CoA + 8 CO2 + 6 H2O + 7 NADP+ (R11435). Catalysed by enediyne polyketide synthase: C7V51_07095.
3-Hydroxyhexadeca-4,6,8,10,12,14-hexaenoyl-[acp] => 1,3,5,7,9,11,13-Pentadecaheptaene. 3-Hydroxyhexadeca-4,6,8,10,12,14-hexaenoyl-[acp] <=> 1,3,5,7,9,11,13-Pentadecaheptaene + CO2 + Acyl-carrier protein (R11436). Catalysed by enediyne core biosynthesis thioesterase: C7V51_07100.

Other genes on the map
C7V51_14440: epoxide hydrolase [K21159]
C7V51_07085: DUF1702 domain-containing protein [K21160]
C7V51_07080: RNA-binding protein [K21162]
C7V51_07075: enediyne biosynthesis protein UnbU [K21163]
C7V51_07070: cytochrome P450 [K21164]
